L-valine biosynthesis in Cellulophaga fucicola

Class: Amino-acid biosynthesis. Proteins placed by automatic annotation (unreviewed entries).

Sub-pathway: L-valine from pyruvate
Step 1 of 4: acetolactate synthase (EC 2.2.1.6). Genes: SAMN05660313_00357 (A0A1K1M629), SAMN05660313_00358 (A0A1K1M9L5)
  2 pyruvate + H(+) = (2S)-2-acetolactate + CO2 [RHEA:25249]
Step 2 of 4: ketol-acid reductoisomerase (NADP(+)) (EC 1.1.1.86); ketol-acid reductoisomerase [NAD(P)(+)] (EC 1.1.1.383). Genes: ilvC (SAMN05660313_00359, A0A1K1M691)
  (2R)-2,3-dihydroxy-3-methylbutanoate + NADP(+) = (2S)-2-acetolactate + NADPH + H(+) [RHEA:22068]
  (2R,3R)-2,3-dihydroxy-3-methylpentanoate + NADP(+) = (S)-2-ethyl-2-hydroxy-3-oxobutanoate + NADPH + H(+) [RHEA:13493]
Step 3 of 4: dihydroxy-acid dehydratase (EC 4.2.1.9). Genes: ilvD (SAMN05660313_00356, A0A1K1M672)
  (2R)-2,3-dihydroxy-3-methylbutanoate = 3-methyl-2-oxobutanoate + H2O [RHEA:24809]
  (2R,3R)-2,3-dihydroxy-3-methylpentanoate = (S)-3-methyl-2-oxopentanoate + H2O [RHEA:27694]
Step 4 of 4: branched-chain-amino-acid transaminase (EC 2.6.1.42). Genes: SAMN05660313_03139 (A0A1K1R0X9)
  L-isoleucine + 2-oxoglutarate = (S)-3-methyl-2-oxopentanoate + L-glutamate [RHEA:24801]
  L-valine + 2-oxoglutarate = 3-methyl-2-oxobutanoate + L-glutamate [RHEA:24813]
  L-leucine + 2-oxoglutarate = 4-methyl-2-oxopentanoate + L-glutamate [RHEA:18321]
